Glyoxylate and dicarboxylate metabolism - Sulfurihydrogenibium azorense
KEGG pathway saf00630
Organism: Sulfurihydrogenibium azorense (Prokaryotes > Bacteria > Aquificota > Sulfurihydrogenibium)
Derived from the reference map by orthology, which does not show that the pathway is active here.
Class: Metabolism > Carbohydrate metabolism

Glyoxylate cycle (module M00012, partly present)
(1) Acetyl-CoA + Oxaloacetate <=> Citrate. Citrate + CoA <=> Acetyl-CoA + H2O + Oxaloacetate (R00351, EC 2.3.3.1). Catalysed by citrate synthase: SULAZ_1106.
(2) Citrate <=> cis-Aconitate. Citrate <=> cis-Aconitate + H2O (R01325, EC 4.2.1.3). Catalysed by aconitate hydratase 2 / 2-methylisocitrate dehydratase: acnB (SULAZ_1512).
(3) cis-Aconitate <=> Isocitrate. Isocitrate <=> cis-Aconitate + H2O (R01900, EC 4.2.1.3). Catalysed by aconitate hydratase 2 / 2-methylisocitrate dehydratase: acnB.
(4) Isocitrate => Glyoxylate. Reaction R00479. No gene is listed for this step.
(5) Acetyl-CoA + Glyoxylate => (S)-Malate. Reaction R00472 or R00473 then R10612. No gene is listed for this step.
(6) (S)-Malate <=> Oxaloacetate. (S)-Malate + NAD+ <=> Oxaloacetate + NADH + H+ (R00342, EC 1.1.1.37). Catalysed by malate dehydrogenase: SULAZ_0634.

Further reactions
2-Phosphoglycolate => Glycolate. 2-Phosphoglycolate + H2O <=> Glycolate + Orthophosphate (R01334, EC 3.1.3.18). Catalysed by phosphoglycolate phosphatase: SULAZ_1493.
Glycolate + Oxygen <=> Glyoxylate + Hydrogen peroxide (R00475, EC 1.1.3.15). Catalysed by glycolate dehydrogenase FAD-linked subunit: glcD (SULAZ_0405); glycolate dehydrogenase iron-sulfur subunit: SULAZ_0451.
Glycine => L-Serine. 5,10-Methylenetetrahydrofolate + Glycine + H2O <=> Tetrahydrofolate + L-Serine (R00945, EC 2.1.2.1). Catalysed by glycine hydroxymethyltransferase: glyA (SULAZ_1480).
Glycine => Ammonia. Glycine + Tetrahydrofolate + NAD+ <=> 5,10-Methylenetetrahydrofolate + Ammonia + CO2 + NADH + H+ (R01221, EC 1.4.1.27). Catalysed by dihydrolipoyl dehydrogenase: SULAZ_0247; glycine cleavage system H protein: gcvH (SULAZ_0520).
Glycolate => Glyoxylate. Glycolate + Acceptor <=> Glyoxylate + Reduced acceptor (R00476, EC 1.1.99.14). Catalysed by glycolate dehydrogenase FAD-linked subunit: glcD; glycolate dehydrogenase iron-sulfur subunit: SULAZ_0451.
L-Glutamate => L-Glutamine. ATP + L-Glutamate + Ammonia <=> ADP + Orthophosphate + L-Glutamine (R00253, EC 6.3.1.2). Catalysed by glutamine synthetase: glnA (SULAZ_0031).
Acetate => Acetyl-CoA. ATP + Acetate + CoA <=> AMP + Diphosphate + Acetyl-CoA (R00235, EC 6.2.1.1). Catalysed by acetyl-CoA synthetase: acsA_1 (SULAZ_1440), acsA_2 (SULAZ_1536).

Compounds on the reference map, across all species
Oxygen; CO2; Ammonia; Pyruvate; Acetyl-CoA; L-Glutamate; 2-Oxoglutarate; Hydrogen peroxide; Acetate; Oxaloacetate; Glycine; Succinate; Glyoxylate; L-Aspartate; Formate; L-Glutamine; L-Serine; Succinyl-CoA; Propanoyl-CoA; Glycerone phosphate; Butanoyl-CoA; (S)-Malate; Citrate; Glycolate; Hydroxypyruvate; 3-Phospho-D-glycerate; Oxalate; D-Glycerate; Glycolaldehyde; Isocitrate; Oxalyl-CoA; Acetoacetyl-CoA; cis-Aconitate; meso-Tartaric acid; 2-Phospho-D-glycerate; (S)-Methylmalonyl-CoA; Formyl-CoA; Crotonoyl-CoA; Pentanoyl-CoA; (R,R)-Tartaric acid; Dihydroxyfumarate; 2-Phosphoglycolate; 4-Hydroxy-2-oxoglutarate; 2-Hydroxy-3-oxopropanoate; D-Ribulose 1,5-bisphosphate; (R)-Methylmalonyl-CoA; Ethylene glycol; Mesaconate; 3-Ethylmalate; 3-Oxalomalate; 3-Propylmalate; Formyl phosphate; 2-Hydroxy-3-oxoadipate; 2-Hydroxy-3-oxosuccinate; trans-2,3-Epoxysuccinate; (R)-3-Hydroxybutanoyl-CoA; L-threo-3-Methylaspartate; L-Malyl-CoA; Iminoaspartate; L-erythro-3-Methylmalyl-CoA; 2-Methylfumaryl-CoA; N-Formylderivatives; (2S)-Ethylmalonyl-CoA; (2S)-Methylsuccinyl-CoA; D-erythro-3-Hydroxyaspartate; (2R)-Ethylmalonyl-CoA; D-Ribulose 1-phosphate

Related pathways
Glycolysis / Gluconeogenesis; Citrate cycle (TCA cycle); Pentose phosphate pathway; Ascorbate and aldarate metabolism; Purine metabolism; Alanine, aspartate and glutamate metabolism; Glycine, serine and threonine metabolism; Cysteine and methionine metabolism; Pyruvate metabolism; Carbon fixation by Calvin cycle; Vitamin B6 metabolism; Nitrogen metabolism
